Organism: Methanomethylovorans hollandica DSM 15978, genome GCF_000328665.1 (Euryarchaeota); 2 of 8 orthologous groups of one pathway present.

- SNZ1, Pyridoxal 5'-phosphate synthase subunit PdxS (COG0214; EC 4.3.3.6): METHO_RS04975 (WP_015324437.1, 298 aa)
- SNZ2, Pyridoxal 5'-phosphate synthase subunit PdxT (glutamine amidotransferase) (COG0311; EC 4.3.3.6): METHO_RS04980 (WP_015324438.1, 201 aa)
Not found in this genome: PdxB (COG1052), dxs (COG1154), pdxA (COG1995), pdxJ (COG0854), pdxK (COG2240), pdxH (COG0259)

Pathway or system: Pyridoxal phosphate biosynthesis.
